Pathway: Glycolysis / Gluconeogenesis - Iamia sp. SCSIO 61187
KEGG pathway iam00010
Organism: Iamia sp. SCSIO 61187 (Prokaryotes > Bacteria > Actinomycetota > Iamia)
Derived from the reference map by orthology, which does not show that the pathway is active here.
Class: Metabolism > Carbohydrate metabolism

## Glycolysis (Embden-Meyerhof pathway), glucose => pyruvate (module M00001, complete in this genome)
Step 1: alpha-D-Glucose => alpha-D-Glucose 6-phosphate. ATP + alpha-D-Glucose <=> ADP + alpha-D-Glucose 6-phosphate (R01786, EC 2.7.1.2). Catalysed by glucokinase: HC251_02145, HC251_10210, HC251_10310.
Step 2: alpha-D-Glucose 6-phosphate <=> D-Fructose 6-phosphate (R13199, EC 5.3.1.9). Catalysed by glucose-6-phosphate isomerase: HC251_21970; glucose/mannose-6-phosphate isomerase: HC251_16875.
Step 3: D-Fructose 6-phosphate => D-Fructose 1,6-bisphosphate. ATP + D-Fructose 6-phosphate <=> ADP + D-Fructose 1,6-bisphosphate (R00756, EC 2.7.1.11). Catalysed by ATP-dependent phosphofructokinase / diphosphate-dependent phosphofructokinase: HC251_10240.
Step 4: D-Fructose 1,6-bisphosphate <=> Glycerone phosphate + D-Glyceraldehyde 3-phosphate (R01068, EC 4.1.2.13). Catalysed by fructose-bisphosphate aldolase, class I: HC251_12425.
Step 5: Glycerone phosphate <=> D-Glyceraldehyde 3-phosphate. D-Glyceraldehyde 3-phosphate <=> Glycerone phosphate (R01015, EC 5.3.1.1). Catalysed by triosephosphate isomerase (TIM): HC251_13070.
Step 6: D-Glyceraldehyde 3-phosphate <=> 3-Phospho-D-glyceroyl phosphate. D-Glyceraldehyde 3-phosphate + Orthophosphate + NAD+ <=> 3-Phospho-D-glyceroyl phosphate + NADH + H+ (R01061, EC 1.2.1.12, 1.2.1.59). Catalysed by glyceraldehyde 3-phosphate dehydrogenase (phosphorylating): gap (HC251_13080); glyceraldehyde-3-phosphate dehydrogenase (NAD(P)+) (phosphorylating): HC251_18695. Alternatively: D-Glyceraldehyde 3-phosphate + Orthophosphate + NADP+ <=> 3-Phospho-D-glyceroyl phosphate + NADPH + H+ (R01063, EC 1.2.1.59). Catalysed by glyceraldehyde-3-phosphate dehydrogenase (NAD(P)+) (phosphorylating): HC251_18695.
Step 7: 3-Phospho-D-glyceroyl phosphate <=> 3-Phospho-D-glycerate. ATP + 3-Phospho-D-glycerate <=> ADP + 3-Phospho-D-glyceroyl phosphate (R01512, EC 2.7.2.3). Catalysed by phosphoglycerate kinase: HC251_13075.
Step 8: 3-Phospho-D-glycerate <=> 2-Phospho-D-glycerate. 2-Phospho-D-glycerate <=> 3-Phospho-D-glycerate (R01518, EC 5.4.2.11). Catalysed by 2,3-bisphosphoglycerate-dependent phosphoglycerate mutase: HC251_01275; 2,3-bisphosphoglycerate-dependent phosphoglycerate mutase: HC251_22085.
Step 9: 2-Phospho-D-glycerate <=> Phosphoenolpyruvate. 2-Phospho-D-glycerate <=> Phosphoenolpyruvate + H2O (R00658, EC 4.2.1.11). Catalysed by enolase 1/2/3: eno (HC251_06485).
Step 10: Phosphoenolpyruvate => Pyruvate. ATP + Pyruvate <=> ADP + Phosphoenolpyruvate (R00200, EC 2.7.1.40). Catalysed by pyruvate kinase: pyk (HC251_06160).

## Gluconeogenesis, oxaloacetate => fructose-6P (module M00003, complete in this genome)
Step 1: Oxaloacetate => Phosphoenolpyruvate. GTP + Oxaloacetate <=> GDP + Phosphoenolpyruvate + CO2 (R00431, EC 4.1.1.32). Catalysed by phosphoenolpyruvate carboxykinase (GTP): HC251_06225. Alternatively: ITP + Oxaloacetate <=> IDP + Phosphoenolpyruvate + CO2 (R00726, EC 4.1.1.32). Catalysed by phosphoenolpyruvate carboxykinase (GTP): HC251_06225.
Step 2: Phosphoenolpyruvate <=> 2-Phospho-D-glycerate. Reaction R00658 (eno), as in step 9 of module M00001.
Step 3: 2-Phospho-D-glycerate <=> 3-Phospho-D-glycerate. Reaction R01518 (HC251_01275, HC251_22085), as in step 8 of module M00001.
Step 4: 3-Phospho-D-glycerate <=> 3-Phospho-D-glyceroyl phosphate. Reaction R01512 (HC251_13075), as in step 7 of module M00001.
Step 5: 3-Phospho-D-glyceroyl phosphate <=> D-Glyceraldehyde 3-phosphate. Reaction R01061 (gap, HC251_18695), as in step 6 of module M00001. Alternatively: Reaction R01063 (HC251_18695), as in step 6 of module M00001.
Step 6: D-Glyceraldehyde 3-phosphate <=> Glycerone phosphate. Reaction R01015 (HC251_13070), as in step 5 of module M00001.
Step 7: Glycerone phosphate + D-Glyceraldehyde 3-phosphate <=> D-Fructose 1,6-bisphosphate. Reaction R01068 (HC251_12425), as in step 4 of module M00001.
Step 8: D-Fructose 1,6-bisphosphate => D-Fructose 6-phosphate. D-Fructose 1,6-bisphosphate + H2O <=> D-Fructose 6-phosphate + Orthophosphate (R00762, EC 3.1.3.11). Catalysed by fructose-1,6-bisphosphatase II: glpX (HC251_20550).

## Pyruvate oxidation, pyruvate => acetyl-CoA (module M00307, complete in this genome)
Step 1: Pyruvate + Thiamin diphosphate => 2-(alpha-Hydroxyethyl)thiamine diphosphate. Pyruvate + Thiamin diphosphate <=> 2-(alpha-Hydroxyethyl)thiamine diphosphate + CO2 (R00014, EC 1.2.4.1). Catalysed by pyruvate dehydrogenase E1 component: aceE (HC251_07650).
Step 2: 2-(alpha-Hydroxyethyl)thiamine diphosphate + Enzyme N6-(lipoyl)lysine <=> [Dihydrolipoyllysine-residue acetyltransferase] S-acetyldihydrolipoyllysine + Thiamin diphosphate (R03270, EC 1.2.4.1). Catalysed by pyruvate dehydrogenase E1 component: aceE.
Step 3: [Dihydrolipoyllysine-residue acetyltransferase] S-acetyldihydrolipoyllysine <=> Acetyl-CoA + Enzyme N6-(dihydrolipoyl)lysine. Reaction R02569. No gene is listed for this step.
  Alternative to steps 1-3: Pyruvate => Acetyl-CoA. Pyruvate + CoA + NAD+ <=> Acetyl-CoA + CO2 + NADH + H+ (R00209, EC 1.2.1.104). Catalysed by pyruvate dehydrogenase E1 component: aceE; dihydrolipoyl dehydrogenase: lpdA (HC251_07725), lpdA (HC251_19285), lpdA (HC251_25055). Alternatively: 2 Reduced ferredoxin + Acetyl-CoA + CO2 + 2 H+ <=> 2 Oxidized ferredoxin + Pyruvate + CoA (R01196, EC 1.2.7.1, 1.2.7.11). Catalysed by 2-oxoglutarate/2-oxoacid ferredoxin oxidoreductase subunit alpha: HC251_10530; 2-oxoglutarate/2-oxoacid ferredoxin oxidoreductase subunit beta: HC251_10535; pyruvate-ferredoxin/flavodoxin oxidoreductase: nifJ (HC251_22435). Alternatively: Pyruvate + CoA + Oxidized flavodoxin <=> Acetyl-CoA + CO2 + Reduced flavodoxin (R10866, EC 1.2.8.1). Catalysed by pyruvate-ferredoxin/flavodoxin oxidoreductase: nifJ.
Step 4: Enzyme N6-(dihydrolipoyl)lysine <=> Enzyme N6-(lipoyl)lysine. Enzyme N6-(dihydrolipoyl)lysine + NAD+ <=> Enzyme N6-(lipoyl)lysine + NADH + H+ (R07618, EC 1.8.1.4). Catalysed by dihydrolipoyl dehydrogenase: lpdA.

## Further reactions
  beta-D-Glucose => beta-D-Glucose 6-phosphate. ATP + beta-D-Glucose <=> ADP + beta-D-Glucose 6-phosphate (R01600, EC 2.7.1.2). Catalysed by glucokinase: HC251_02145, HC251_10210, HC251_10310.
  alpha-D-Glucose 6-phosphate <=> beta-D-Glucose 6-phosphate (R02739, EC 5.3.1.9). Catalysed by glucose-6-phosphate isomerase: HC251_21970; glucose/mannose-6-phosphate isomerase: HC251_16875.
  alpha-D-Glucose 6-phosphate <=> beta-D-Fructose 6-phosphate (R02740, EC 5.3.1.9). Catalysed by glucose-6-phosphate isomerase: HC251_21970; glucose/mannose-6-phosphate isomerase: HC251_16875.
  D-Fructose 6-phosphate <=> D-Fructose 1,6-bisphosphate. Diphosphate + D-Fructose 6-phosphate <=> Orthophosphate + D-Fructose 1,6-bisphosphate (R00764, EC 2.7.1.90). Catalysed by ATP-dependent phosphofructokinase / diphosphate-dependent phosphofructokinase: HC251_10240.
  Pyruvate <=> Phosphoenolpyruvate. ATP + Pyruvate + Orthophosphate <=> AMP + Phosphoenolpyruvate + Diphosphate (R00206, EC 2.7.9.1). Catalysed by pyruvate, orthophosphate dikinase: HC251_22420.
  Acetate => Acetyl-CoA. ATP + Acetate + CoA <=> AMP + Diphosphate + Acetyl-CoA (R00235, EC 6.2.1.1). Catalysed by acetyl-CoA synthetase: acsA (HC251_14580), acs (HC251_21760).
  Acetaldehyde <=> Acetate. Acetaldehyde + NAD+ + H2O <=> Acetate + NADH + H+ (R00710, EC 1.2.1.3). Catalysed by aldehyde dehydrogenase (NAD+): HC251_01810, HC251_06750, HC251_10915, HC251_19795.
  Ethanol <=> Acetaldehyde. Ethanol + NAD+ <=> Acetaldehyde + NADH + H+ (R00754, EC 1.1.1.1). Catalysed by alcohol dehydrogenase, propanol-preferring: HC251_01500, HC251_02640, HC251_14570, HC251_14590.

## Modules complete in this genome
  Glycolysis, core module involving three-carbon compounds (M00002)
  Gluconeogenesis, oxaloacetate => fructose-6P (M00003)
  Glycolysis (Embden-Meyerhof pathway), glucose => pyruvate (M00001)
  Pyruvate oxidation, pyruvate => acetyl-CoA (M00307)
